Urea cycle in Leucopsar rothschildi

Class: Nitrogen metabolism. Proteins placed by automatic annotation (unreviewed entries).

Sub-pathway: (N(omega)-L-arginino)succinate from L-aspartate and L-citrulline
Step 1 of 1: argininosuccinate synthase (EC 6.3.4.5). Genes: Ass1 (LEUROT_R14439, A0A7K8EMP2)
  L-citrulline + L-aspartate + ATP = 2-(N(omega)-L-arginino)succinate + AMP + diphosphate + H(+) [RHEA:10932]

Not placed at a step:
Other members. Genes: Otc (LEUROT_R05540, A0A7K8EH33)
